AGORA2 Bacillus licheniformis ERR2221106: Valine, leucine, and isoleucine metabolism
Organism: Bacillus licheniformis ERR2221106
41 reactions and 36 genes.

reaction | equation | compartment | EC | gene rule | PMID
23DHMPO: (R)-2,3-Dihydroxy-3-methylpentanoate:NADP+ oxidoreductase | (R)-2,3-Dihydroxy-3-methylpentanoate + NADP+ ⇌ (R)-3-Hydroxy-3-methyl-2-oxopentanoate + H+ + NADPH | cytosol | 1.1.1.86 | ERR2221106.contigs.RAST.CDS.4251 | -
2AHBUTI: (S)-2-Aceto-2-hydroxybutanoate isomerase | (S)-2-Aceto-2-hydroxybutanoate ⇌ (R)-3-Hydroxy-3-methyl-2-oxopentanoate | cytosol | 1.1.1.86, 5.4.99.3 | ERR2221106.contigs.RAST.CDS.4251 | -
2MEBCOADH: (S)-2-methylbutanoyl-CoA:enzyme N6-(dihydrolipoyl)lysine S-(2-methylbutanoyl)transferase | 2-methylbutanoyl-CoA(4-) + dihydrolipoamide ⇌ S-(2-Methylbutanoyl)-dihydrolipoamide + CoA | cytosol | 2.3.1.168 | ERR2221106.contigs.RAST.CDS.219 | -
3MEBCOADH: 3-methylbutanoyl-CoA:enzyme N6-(dihydrolipoyl)lysine | dihydrolipoamide + Isovaleryl-CoA ⇌ S-(2-Methylbutanoyl)-dihydrolipoamide + CoA | cytosol | 2.3.1.168 | ERR2221106.contigs.RAST.CDS.219 | -
LPAMMBT2 | 2-Methyl-1-hydroxybutyl-TPP + lipoamide ⇌ S-(2-Methylbutanoyl)-dihydrolipoamide + Thiamine diphosphate | cytosol | 1.2.4.4 | ERR2221106.contigs.RAST.CDS.217 and ERR2221106.contigs.RAST.CDS.218 | -
3MOBDC2: Branched-chain alpha-keto acid dehydrogenase, E1 component, beta subunit (EC 1.2.4.4) | 3-methyl-2-oxobutanoate + H+ + Thiamine diphosphate → 2-Methyl-1-hydroxypropyl-TPP + CO2 | cytosol | 1.2.4.4 | ERR2221106.contigs.RAST.CDS.218 and ERR2221106.contigs.RAST.CDS.217 | -
LPAMMPT | 2-Methyl-1-hydroxypropyl-TPP + lipoamide ⇌ S-(2-Methylpropanoyl)-dihydrolipoamide + Thiamine diphosphate | cytosol | 1.2.4.4 | ERR2221106.contigs.RAST.CDS.218 and ERR2221106.contigs.RAST.CDS.217 | -
DHLCOALT: 2-methylpropanoyl-coa[c]:enzyme N6-(dihydrolipoyl)lysine | dihydrolipoamide + isobutyryl-CoA(4-) ⇌ S-(2-Methylpropanoyl)-dihydrolipoamide + CoA | cytosol | 2.3.1.168 | ERR2221106.contigs.RAST.CDS.219 | -
3MOPDC2: 3 methyl 2 oxopentanoate decarboxylase | 3-methyl-2-oxopentanoate + H+ + Thiamine diphosphate → 2-Methyl-1-hydroxybutyl-TPP + CO2 | cytosol | 1.2.4.4 | ERR2221106.contigs.RAST.CDS.217 and ERR2221106.contigs.RAST.CDS.218 | -
4MOPDC2: 4-methyl-2-oxopentanoate decarboxylase | 4-methyl-2-oxopentanoate + H+ + Thiamine diphosphate → 3-Methyl-1-hydroxybutyl-TPP + CO2 | cytosol | 1.2.4.4 | ERR2221106.contigs.RAST.CDS.218 and ERR2221106.contigs.RAST.CDS.217 | -
LPAMMBT | 3-Methyl-1-hydroxybutyl-TPP + lipoamide ⇌ S-(3-Methylbutanoyl)-dihydrolipoamide + Thiamine diphosphate | cytosol | 1.2.4.4 | ERR2221106.contigs.RAST.CDS.217 and ERR2221106.contigs.RAST.CDS.218 | -
ACHBPL: (S)-2-Aceto-2-hydroxybutanoate pyruvate-lyase (carboxylating) | 2-Oxobutanoate + Hydroxy ethyl Thiamin diphosphate ⇌ (S)-2-Aceto-2-hydroxybutanoate + Thiamine diphosphate | cytosol | 2.2.1.6 | ERR2221106.contigs.RAST.CDS.4252 and ERR2221106.contigs.RAST.CDS.4253 | -
ACLS_a: pyruvatethiamin diphosphate acetaldehydetransferase | H+ + Pyruvate + Thiamine diphosphate → CO2 + Hydroxy ethyl Thiamin diphosphate | cytosol | 2.2.1.6 | (ERR2221106.contigs.RAST.CDS.4252 and ERR2221106.contigs.RAST.CDS.4253) or ERR2221106.contigs.RAST.CDS.3121 or (ERR2221106.contigs.RAST.CDS.3520 and ERR2221106.contigs.RAST.CDS.3521) | -
ACLS_b: 2-Acetolactate pyruvate-lyase (carboxylating) | (S)-2-Acetolactate + Thiamine diphosphate ⇌ Hydroxy ethyl Thiamin diphosphate + Pyruvate | cytosol | 2.2.1.6 | (ERR2221106.contigs.RAST.CDS.4253 and ERR2221106.contigs.RAST.CDS.4252) or ERR2221106.contigs.RAST.CDS.3121 | -
VPAMTr: Valine-pyruvate aminotransferase, reversible | Pyruvate + L-valine ⇌ 3-methyl-2-oxobutanoate + L-alanine | cytosol | 2.6.1.66 | ERR2221106.contigs.RAST.CDS.2717 | -
3MOBS: 3-methyl-2-oxobutanoate synthase | 3-Carboxy-3-hydroxy-4-methylpentanoate + CoA + H+ ⇌ 3-methyl-2-oxobutanoate + Acetyl-CoA + H2O | cytosol | 2.3.3.13, 4.1.3.12 | ERR2221106.contigs.RAST.CDS.4250 | -
L_VALMOD: Valine dehydrogenase (NAD+) | H2O + NAD+ + L-valine ⇌ 3-methyl-2-oxobutanoate + H+ + NADH + Ammonium | cytosol | 1.4.1.23 | ERR2221106.contigs.RAST.CDS.214 | -
VALTA: Valine Transaminase | 2-Oxoglutarate + L-valine ⇌ 3-methyl-2-oxobutanoate + L-glutamate | cytosol | 2.6.1.42, 2.6.1.6 | ERR2221106.contigs.RAST.CDS.4255 or ERR2221106.contigs.RAST.CDS.2867 | -
ILETA: Isoleucine Transaminase | 2-Oxoglutarate + L-isoleucine ⇌ 3-methyl-2-oxopentanoate + L-glutamate | cytosol | 2.6.1.42 | ERR2221106.contigs.RAST.CDS.2867 or ERR2221106.contigs.RAST.CDS.4255 | -
LEUTA: Leucine Transaminase | 2-Oxoglutarate + L-leucine ⇌ 4-methyl-2-oxopentanoate + L-glutamate | cytosol | 2.6.1.42, 2.6.1.6, 2.6.1.67 | ERR2221106.contigs.RAST.CDS.2867 or ERR2221106.contigs.RAST.CDS.4255 | -
LPAMS: Lipoamide synthase | S-Acetyldihydrolipoamide + Thiamine diphosphate → Hydroxy ethyl Thiamin diphosphate + lipoamide | cytosol | 1.2.4.1 | ERR2221106.contigs.RAST.CDS.3521 and ERR2221106.contigs.RAST.CDS.3520 | -
3HBCOAHL: 3-hydroxyisobutyryl-CoA hydrolase | (S)-3-Hydroxyisobutyryl-CoA + H2O → 3-hydroxy-2-methylpropanoate + CoA + H+ | cytosol | 3.1.2.4 | ERR2221106.contigs.RAST.CDS.385 or ERR2221106.contigs.RAST.CDS.386 | -
HIBD: 3 hydroxyisobutyrate dehydrogenase | 3-hydroxy-2-methylpropanoate + NAD+ → 2-methyl-3-oxopropanoate + H+ + NADH | cytosol | 1.1.1.31 | ERR2221106.contigs.RAST.CDS.388 or ERR2221106.contigs.RAST.CDS.1943 | -
MMSAD1: methylmalonate-semialdehyde dehydrogenase | 2-methyl-3-oxopropanoate + CoA + NAD+ → CO2 + NADH + Propanoyl-CoA | cytosol | 1.2.1.27 | ERR2221106.contigs.RAST.CDS.2703 or ERR2221106.contigs.RAST.CDS.387 | -
ACOAD20: (S)-2-methylbutanoyl-CoA:oxygen 2,3-oxidoreductase | 2 2-methylbutanoyl-CoA(4-) + O2 → 2 2-methylcrotonoyl-CoA(4-) + 2 H2O | cytosol | 1.3.8.1 | ERR2221106.contigs.RAST.CDS.2994 or ERR2221106.contigs.RAST.CDS.389 or ERR2221106.contigs.RAST.CDS.1941 or ERR2221106.contigs.RAST.CDS.821 or ERR2221106.contigs.RAST.CDS.2995 | -
ACOAD8: 3-Methylbutanoyl-CoA:(acceptor) 2,3-oxidoreductase | FAD + Isovaleryl-CoA ⇌ 3-methylbut-2-enoyl-CoA(4-) + FADH2 | cytosol | 1.3.8.4 | ERR2221106.contigs.RAST.CDS.1717 | -
MCCCr: Methylcrotonyl-CoA carboxylase | 3-methylbut-2-enoyl-CoA(4-) + ATP + Bicarbonate ⇌ trans-3-methylglutaconyl-CoA(5-) + ADP + H+ + phosphate | cytosol | 6.4.1.4 | ERR2221106.contigs.RAST.CDS.428 and ERR2221106.contigs.RAST.CDS.432 | -
MGCOAH: (S)-3-Hydroxy-3-methylglutaryl-CoA hydro-lyase | Hydroxymethylglutaryl-CoA ⇌ trans-3-methylglutaconyl-CoA(5-) + H2O | cytosol | 4.2.1.18 | ERR2221106.contigs.RAST.CDS.429 | -
ACOADH2: acyl-CoA dehydrogenase (Isobutiryl-CoA) | 2 isobutyryl-CoA(4-) + O2 → 2 2-Methylprop-2-enoyl-CoA + 2 H2O | cytosol | 1.3.8.1 | ERR2221106.contigs.RAST.CDS.821 or ERR2221106.contigs.RAST.CDS.2995 or ERR2221106.contigs.RAST.CDS.2994 or ERR2221106.contigs.RAST.CDS.389 or ERR2221106.contigs.RAST.CDS.1941 | -
DHAD1: dihydroxy-acid dehydratase (2,3-dihydroxy-3-methylbutanoate) | (R)-2,3-Dihydroxy-3-methylbutanoate → 3-methyl-2-oxobutanoate + H2O | cytosol | 4.2.1.9 | ERR2221106.contigs.RAST.CDS.1505 | -
DHAD2: Dihydroxy-acid dehydratase (2,3-dihydroxy-3-methylpentanoate) | (R)-2,3-Dihydroxy-3-methylpentanoate → 3-methyl-2-oxopentanoate + H2O | cytosol | 4.2.1.9 | ERR2221106.contigs.RAST.CDS.1505 | -
IPMDr: 3-isopropylmalate dehydrogenase (EC 1.1.1.85) | 3-Carboxy-2-hydroxy-4-methylpentanoate + NAD+ ⇌ 3-Carboxy-4-methyl-2-oxopentanoate + H+ + NADH | cytosol | 1.1.1.85 | ERR2221106.contigs.RAST.CDS.4249 | -
IPPMIa: 3-isopropylmalate dehydratase | 3-Carboxy-2-hydroxy-4-methylpentanoate ⇌ 2-Isopropylmaleate + H2O | cytosol | 4.2.1.33 | ERR2221106.contigs.RAST.CDS.4247 or ERR2221106.contigs.RAST.CDS.4248 or (ERR2221106.contigs.RAST.CDS.4248 and ERR2221106.contigs.RAST.CDS.4247) | -
IPPMIb: 2-isopropylmalate hydratase | 2-Isopropylmaleate + H2O ⇌ 3-Carboxy-3-hydroxy-4-methylpentanoate | cytosol | 4.2.1.33 | ERR2221106.contigs.RAST.CDS.4247 or ERR2221106.contigs.RAST.CDS.4248 or (ERR2221106.contigs.RAST.CDS.4247 and ERR2221106.contigs.RAST.CDS.4248) | -
KARA1: ketol-acid reductoisomerase (2,3-dihydroxy-3-methylbutanoate) | (R)-2,3-Dihydroxy-3-methylbutanoate + NADP+ ⇌ (S)-2-Acetolactate + H+ + NADPH | cytosol | 1.1.1.86 | ERR2221106.contigs.RAST.CDS.4251 | -
ALACI: (S)-2-Acetolactate isomerase | (S)-2-Acetolactate ⇌ 2-Oxo-3-hydroxyisovalerate | cytosol | 5.4.99.3, 1.1.1.86 | ERR2221106.contigs.RAST.CDS.4251 | -
KARA3: ketol-acid reductoisomerase (2,3-dihydroxy-3-methylbutanoate) | (R)-2,3-Dihydroxy-3-methylbutanoate + NADP+ ⇌ 2-Oxo-3-hydroxyisovalerate + H+ + NADPH | cytosol | 1.1.1.86 | ERR2221106.contigs.RAST.CDS.4251 | -
LLEUD: L-leucine:NAD+ oxidoreductase(deaminating) irreversible | H2O + L-leucine + NAD+ → 4-methyl-2-oxopentanoate + H+ + NADH + Ammonium | cytosol | - | ERR2221106.contigs.RAST.CDS.214 | -
L_ILE3MRi: ile-L[c]:nad[c]+ oxidoreductase(deaminating) irreversible | H2O + L-isoleucine + NAD+ → 3-methyl-2-oxopentanoate + H+ + NADH + Ammonium | cytosol | - | ERR2221106.contigs.RAST.CDS.214 | -
MACCOAT: 2-Methylacetyl-CoA thiolase | 2-methylacetoacetyl-CoA(4-) + CoA → Acetyl-CoA + Propanoyl-CoA | cytosol | 2.3.1.16 | ERR2221106.contigs.RAST.CDS.2992 or (ERR2221106.contigs.RAST.CDS.1110 or ERR2221106.contigs.RAST.CDS.1942) | -
MMSAD3: methylmalonate-semialdehyde dehydrogenase (malonic semialdehyde) | CoA + 3-oxopropanoate + NAD+ → Acetyl-CoA + CO2 + NADH | cytosol | 1.2.1.27 | ERR2221106.contigs.RAST.CDS.2703 or ERR2221106.contigs.RAST.CDS.387 | -